A KEGG organism pathway
Organism: Terrisporobacter vanillatitrophus (Prokaryotes > Bacteria > Clostridia > Terrisporobacter)
Genes are placed on KEGG's reference pathway by orthology. The organism may not use every step.
Only part of this genome's gene assignments is listed here.

## Reactions
  dTDP-glucose => dTDP-4-oxo-6-deoxy-D-glucose. dTDP-glucose <=> dTDP-4-oxo-6-deoxy-D-glucose + H2O (R06513, EC 4.2.1.46). Catalysed by dTDP-glucose 4,6-dehydratase: rffG (TVTCOM_10140).

The pathway described above: Polyketide sugar unit biosynthesis - Terrisporobacter vanillatitrophus
KEGG pathway tvt00523
Class: Metabolism > Metabolism of terpenoids and polyketides
